3,4-dihydroxybenzoate biosynthesis in Elsinoe australis

Class: Aromatic compound metabolism. Proteins placed by automatic annotation (unreviewed entries).

Sub-pathway: 3,4-dihydroxybenzoate from 3-dehydroquinate
Step 1 of 2: 3-dehydroquinate dehydratase (EC 4.2.1.10). Genes: qutE (B9Z65_8666, A0A2P7YEF4)
  3-dehydroquinate = 3-dehydroshikimate + H2O [RHEA:21096]
